5-phospho-alpha-D-ribose 1-diphosphate biosynthesis in Thermococcus pacificus

Class: Metabolic intermediate biosynthesis. Proteins placed by automatic annotation (unreviewed entries).

Sub-pathway: 5-phospho-alpha-D-ribose 1-diphosphate from D-ribose 5-phosphate (route I)
Step 1 of 1: ribose-phosphate diphosphokinase (EC 2.7.6.1). Genes: prs (A3L08_00930, A0A218P5C1)
  D-ribose 5-phosphate + ATP = 5-phospho-alpha-D-ribose 1-diphosphate + AMP + H(+) [RHEA:15609]
